EMBL GEMs Halocynthiibacter arcticus PAMC 20958: Fatty acid activation
Organism: Halocynthiibacter arcticus PAMC 20958
3 reactions and 5 genes.
The model file names no subsystems; reactions are grouped by the subsystem or pathway that their identifiers have in BiGG, VMH, KEGG or MetaCyc, so a group may be only a fragment of its pathway.

- ATP + CoA + Hexadecanoate (n-C16:0) -> AMP + Palmitoyl-CoA (n-C16:0CoA) + Diphosphate in the cytosol. Fatty acid  CoA ligase  hexadecanoate (EC 6.2.1.3), encoded by WP_039001188.1 or WP_039001735.1 or WP_039002743.1 or WP_039003780.1 or WP_082802276.1.
- ATP + CoA + Hexadecenoate (n-C16:1) -> AMP + Hexadecenoyl-CoA (n-C16:1CoA) + Diphosphate in the cytosol. Fatty acid  CoA ligase  hexadecenoate, encoded by WP_039001735.1 or WP_039002743.1 or WP_039003780.1 or WP_082802276.1.
- ATP + CoA + Octadecenoate (n-C18:1) -> AMP + Octadecenoyl-CoA (n-C18:1CoA) + Diphosphate in the cytosol. Fatty acid  CoA ligase  octadecenoate, encoded by WP_039001735.1 or WP_039002743.1 or WP_039003780.1 or WP_082802276.1.

Genes: WP_039001188.1, WP_039001735.1, WP_039002743.1, WP_039003780.1, WP_082802276.1